cokagem C.okamuranus carotenoid curated: phospholipid remodeling (phosphatidylethanolamine, yeast)
Organism: Cladosiphon okamuranus
4 reactions and 120 genes.

1. glycerophosphorylethanolamine phosphodiesterase
   H2O + sn-glycero-3-phosphoethanolamine → sn-glycerol 3-phosphate + ethanolamine + H+  (cytosol)
   Genes: (g15175.t1) or (g16276.t1)

2. lyso-phosphatidylethanolaminelipase
   1-18:1-2-lysophosphatidylethanolamine + H2O → oleate + sn-glycero-3-phosphoethanolamine + H+  (cytosol)
   Genes: (g11649.t1) or (g3780.t1) or (g6361.t1) or (g13692.t1) or (g14090.t1) or (g16634.t1) or (g10150.t1) or (g17505.t2) or (g17505.t1) or (g9435.t1) or (g17012.t1) or (g16393.t1) or (g6587.t1) or (g8733.t1)

3. acyl-CoA:lyso-phosphatidylethanolamine acyltransferase
   oleoyl-CoA + 1-18:1-2-lysophosphatidylethanolamine ⇌ 1-18:1-2-18:1-phosphatidylethanolamine + CoA  (cytosol)
   Genes: (g16585.t1) or (g4327.t1) or (g6168.t1) or (g9473.t1)

4. phospholipase A2
   1-18:1-2-18:1-phosphatidylethanolamine + H2O → oleate + H+ + 1-18:1-2-lysophosphatidylethanolamine  (cytosol)
   Genes: (g3953.t2) or (g3953.t1) or (g9180.t1) or (g4217.t1) or (g14090.t1) or (g16790.t1) or (g8946.t1) or (g3725.t1) or (g17073.t1) or (g10476.t1) or (g12185.t1) or (g13327.t1) or (g5348.t1) or (g17026.t1) or (g8062.t1) or (g8626.t1) or (g12770.t1) or (g10322.t1) or (g11767.t1) or (g11123.t1) or (g11613.t1) or (g11608.t2) or (g10992.t1) or (g15151.t1) or (g16826.t1) or (g18973.t1) or (g10401.t1) or (g11595.t1) or (g11654.t1) or (g9647.t1) or (g13082.t1) or (g5510.t1) or (g16824.t1) or (g6330.t1) or (g10394.t1) or (g12312.t1) or (g12171.t1) or (g8637.t1) or (g15023.t1) or (g11608.t3) or (g12110.t1) or (g11608.t1) or (g8021.t1) or (g8912.t1) or (g3333.t1) or (g17072.t1) or (g15147.t1) or (g8022.t1) or (g7194.t1) or (g6885.t1) or (g12792.t1) or (g7990.t1) or (g3948.t1) or (g16823.t1) or (g6329.t1) or (g17193.t1) or (g16372.t1) or (g7321.t1) or (g17076.t1) or (g8000.t1) or (g11126.t1) or (g9168.t1) or (g13658.t1) or (g11629.t1) or (g8622.t1) or (g16825.t1) or (g6774.t1) or (g11807.t1) or (g12355.t1) or (g9698.t1) or (g11639.t1) or (g12271.t1) or (g11349.t1) or (g7319.t1) or (g9098.t1) or (g5649.t1) or (g10326.t1) or (g13087.t1) or (g6371.t2) or (g7996.t1) or (g6371.t1) or (g11633.t1) or (g12999.t1) or (g4493.t1) or (g13059.t1) or (g7322.t1) or (g10392.t1) or (g10320.t1) or (g4037.t1) or (g15156.t1) or (g8001.t1) or (g8056.t1) or (g11625.t1) or (g17071.t1) or (g10037.t1) or (g15584.t1) or (g4040.t1) or (g12573.t1) or (g11108.t1) or (g11999.t1) or (g6361.t1) or (g12304.t1)